# External stimuli response > virus > tobamovirus multiplication > replication host factor (TOM1)

Organism: Beta vulgaris subsp. vulgaris
Source: MapMan bin assignment (MapMan store resource 534)

Genes assigned to this bin (4):
- bv9_215050_qocg
- bv4_087850_txyd
- bv8_200430_itic
- bv6_132160_wznq

Identifier: 26.11.2.1
Parent bin: External stimuli response > virus > tobamovirus multiplication
